Novobiocin biosynthesis - Paraburkholderia bonniea
KEGG pathway pbon00401
Organism: Paraburkholderia bonniea (Prokaryotes > Bacteria > Betaproteobacteria > Paraburkholderia)
Genes are placed on KEGG's reference pathway by orthology. The organism may not use every step.
Class: Metabolism > Biosynthesis of other secondary metabolites

## Reactions
- L-Tyrosine <=> 3-(4-Hydroxyphenyl)pyruvate. L-Tyrosine + 2-Oxoglutarate <=> 3-(4-Hydroxyphenyl)pyruvate + L-Glutamate (R00734, EC 2.6.1.57, 2.6.1.9). Catalysed by histidinol-phosphate aminotransferase: hisC (QS306_02770), hisC (QS306_04890), hisC (QS306_14220); aromatic-amino-acid transaminase: QS306_05505.
- Prephenate => 3-(4-Hydroxyphenyl)pyruvate. Prephenate + NAD+ <=> 3-(4-Hydroxyphenyl)pyruvate + CO2 + NADH + H+ (R01728, EC 1.3.1.12). Catalysed by prephenate dehydrogenase: QS306_04895.
